# Solute transport > carrier-mediated transport > CDF superfamily > CaCA family > cation:calcium cation exchanger (CCX)

Organism: Schrenkiella parvula
Source: MapMan bin assignment (PLAZA 5.0)

Genes assigned to this bin (5):
Sp6g26400 Sp1g40560 Sp6g26390 Sp3g12320 Sp1g07570

Identifier: 24.2.9.1.2
Parent bin: Solute transport > carrier-mediated transport > CDF superfamily > CaCA family
